# Biosynthesis of various plant secondary metabolites - Jeotgalicoccus sp. ATCC 8456
KEGG pathway jea00999
Organism: Jeotgalicoccus sp. ATCC 8456 (Prokaryotes > Bacteria > Bacilli > Jeotgalicoccus)
Derived from the reference map by orthology, which does not show that the pathway is active here.
Class: Metabolism > Biosynthesis of other secondary metabolites

## Reactions
* L-Methionine => S-Adenosyl-L-methionine. Orthophosphate + Diphosphate + S-Adenosyl-L-methionine <=> ATP + L-Methionine + H2O (R00177, EC 2.5.1.6). Catalysed by S-adenosylmethionine synthetase: JEM45_00580.
* 3-Dehydroshikimate => 3,5-Dehydroshikimate. 3-Dehydroshikimate + NADP+ <=> 3,5-Dehydroshikimate + NADPH + H+ (R12885, EC 1.1.1.25). Catalysed by shikimate dehydrogenase: aroE (JEM45_02595).
